Polypeptide chain elongation in Ectothiorhodospira haloalkaliphila

Class: Protein biosynthesis. Proteins placed by automatic annotation (unreviewed entries).

Other members. Genes: efp (M911_05880, W8KG70)
